Sec pathway in Candidatus Heimdallarchaeum endolithica

Genome GCA_021513715.1 (Asgardarchaeota); 4 of 9 orthologous groups present.

- SecY, Preprotein translocase subunit SecY (COG0201): K9W46_08380 (UJG42415.1, 480 aa)
- Srp, Signal recognition particle GTPase Srp/Ffh (COG0541): K9W46_08650 (UJG44979.1, 446 aa)
- FtsY, Signal recognition particle GTPase FtsY (COG0552): K9W46_09375 (UJG42595.1, 304 aa)
- Oxa1, Archaeal membrane insertase Oxa1/YidC (COG1422): K9W46_08330 (UJG42408.1, 208 aa)
Not found in this genome: SecA (COG0653), SecB (COG1952), SecE (COG0690), SecG (COG1314), YidC (COG0706)
